MapMan bin: External stimuli response > pathogen > pattern-triggered immunity (PTI) network > bacterial elicitor response > protein kinase (BSK1)
Species: Magnolia biondii
Database: MapMan bin assignment (PLAZA 5.0)
Identifier: 26.9.1.1.2
Parent bin: External stimuli response > pathogen > pattern-triggered immunity (PTI) network > bacterial elicitor response

Genes assigned to this bin (2):
- MBI05_g27046_MAGBIO
- MBI08_g10607_MAGBIO
